Siroheme biosynthesis in Cereibacter changlensis JA139

Class: Porphyrin-containing compound metabolism. Proteins placed by automatic annotation (unreviewed entries).

Other members. Genes: cobA (C5F48_20655, A0A2T4JPM1), cobA (C5F48_10830, A0A2T4JUX1)
